Snodgrassella alvi Amel04

Carbohydrate-active enzymes of this genome, by CAZy family (locus or protein name [GenBank protein]).
Taxonomy ID: 1196083
Lineage: cellular organisms; Bacteria; Pseudomonadati; Pseudomonadota; Betaproteobacteria; Neisseriales; Neisseriaceae; Snodgrassella
Glycoside Hydrolases (GH) in 10 proteins; GlycosylTransferases (GT) in 26 proteins; Carbohydrate Esterases (CE) in 1 proteins; Carbohydrate-Binding Modules (CBM) in 5 proteins

GH3 (1): ABX013_07720 (NagZ) [XES16677.1]
GH19 (1): ABX013_08920 (fragment) [XCQ64427.1]
GH23 (3): ABX013_03535 [XCQ66601.1]; ABX013_18400 [XES16827.1]; ABX013_00660 [XES15989.1]
GH23+CBM50+CBM50 (1): ABX013_18190 [XES15670.1]
GH102 (1): ABX013_13230 [XES16259.1]
GH103 (1): ABX013_06675 (MltB) [XES16809.1]
GHnc (2): ABX013_17475 [XES16586.1]; ABX013_12610 [XCQ64865.1]
GT2 (14): ABX013_13700 (fragment) [XCQ65008.1]; ABX013_13640 [XCQ64998.1]; ABX013_12875 [XCQ64907.2]; ABX013_04830 (fragment) [XCQ66641.1]; ABX013_12880 (fragment) [XCQ64908.1]; ABX013_04835 (fragment) [XCQ65988.1]; ABX013_12170 [XCQ66478.2]; ABX013_12165 (fragment) [XCQ64813.1]; ABX013_08490 (fragment) [XCQ64353.1]; ABX013_17590 [XES16618.1]; ABX013_09385 [XES16547.1]; ABX013_16615 [XES16218.1]; ABX013_18230 [XES15687.1]; ABX013_17585 [XES16617.1]
GT19 (1): ABX013_11015 (LpxB) [XES16427.1]
GT25 (2): ABX013_16620 [XES16219.1]; ABX013_16625 [XES16220.1]
GT28 (1): ABX013_00495 (MurG) [XES16005.1]
GT30 (1): ABX013_01360 (WaaA) [XES15935.1]
GT32 (2): ABX013_12910 (fragment) [XCQ64912.1]; ABX013_16750 [XES16284.1]
GT51 (2): ABX013_07025 (MtgA) [XES16745.1]; ABX013_02030 [XES15891.1]
GT104 (1): ABX013_13995 (EarP) [XES16191.1]
GT119 (2): ABX013_04585 (RodA) [XCQ65963.1]; ABX013_00490 (FtsW) [XES16006.1]
CE11 (1): ABX013_12390 (LpxC) [XES16317.1]
CBM50 (4): ABX013_08335 [XCQ64329.1]; ABX013_05060 [XCQ66016.1]; ABX013_11610 (fragment) [XCQ64756.2]; ABX013_11560 [XES16385.1]